Organism: Mus musculus (translated from human by orthology)

Regulation collected from pathway and interaction resources:
1. Foxp3 (Forkhead box protein P3) regulates transcription of [this gene product] [HTRIdb; PMID 20554955]
2. Binding partners, no direction known: Ubqln4 [HPRD, SPIKE; PMID 16713569]

Target: Pcdh17
Identifier: E9PXF0